XMP biosynthesis via de novo pathway in Haloterrigena turkmenica DSM 5511

Class: Purine metabolism. Proteins placed by automatic annotation (unreviewed entries).

Sub-pathway: XMP from IMP
Step 1 of 1: IMP dehydrogenase (EC 1.1.1.205). Genes: guaB (Htur_1947, D2RSQ6)
  IMP + NAD(+) + H2O = XMP + NADH + H(+) [RHEA:11708]
